L-proline biosynthesis in Clostridium thermobutyricum

Class: Amino-acid biosynthesis. Proteins placed by automatic annotation (unreviewed entries).

Sub-pathway: L-glutamate 5-semialdehyde from L-glutamate
Step 1 of 2: glutamate 5-kinase (EC 2.7.2.11). Genes: proB (HMPREF1092_02626, N9XX05)
  L-glutamate + ATP = L-glutamyl 5-phosphate + ADP [RHEA:14877]
Step 2 of 2: glutamate-5-semialdehyde dehydrogenase (EC 1.2.1.41). Genes: proA (HMPREF1092_02625, N9XL79)
  L-glutamate 5-semialdehyde + phosphate + NADP(+) = L-glutamyl 5-phosphate + NADPH + H(+) [RHEA:19541]

Sub-pathway: L-proline from L-glutamate 5-semialdehyde
Step 1 of 1: pyrroline-5-carboxylate reductase (EC 1.5.1.2). Genes: proC (HMPREF1092_02713, N9XWD4)
  L-proline + NADP(+) = (S)-1-pyrroline-5-carboxylate + NADPH + 2 H(+) [RHEA:14109]
  L-proline + NAD(+) = (S)-1-pyrroline-5-carboxylate + NADH + 2 H(+) [RHEA:14105]
